Organism: Donghicola tyrosinivorans. Proteins placed by automatic annotation (unreviewed entries).

Sub-pathway: 2,5-dioxopentanoate from D-glucarate
Step 2 of 2: 5-dehydro-4-deoxyglucarate dehydratase (EC 4.2.1.41). Genes: CLV74_11545 (A0A2T0WFZ2)
  5-dehydro-4-deoxy-D-glucarate + H(+) = 2,5-dioxopentanoate + CO2 + H2O [RHEA:24608]

Pathway: D-glucarate degradation (carbohydrate acid metabolism) in Donghicola tyrosinivorans.
